D-gluconate degradation in Theobroma umbraticum

Class: Carbohydrate acid metabolism. Proteins placed by automatic annotation (unreviewed entries).

Member: gluconokinase (EC 2.7.1.12). Genes: LOC110427951 (A0A6J1BIB8)
  D-gluconate + ATP = 6-phospho-D-gluconate + ADP + H(+) [RHEA:19433]
